DUMP biosynthesis in Nocardia yunnanensis

Class: Pyrimidine metabolism. Proteins placed by automatic annotation (unreviewed entries).

Sub-pathway: dUMP from dCTP
Step 1 of 1: dCTP deaminase (dUMP-forming) (EC 3.5.4.30). Genes: dcd (D7D52_21370, A0A386ZEY1)
  dCTP + 2 H2O = dUMP + NH4(+) + diphosphate [RHEA:19205]

Sub-pathway: dUMP from dCTP (dUTP route)
Step 2 of 2: dUTP diphosphatase (EC 3.6.1.23). Genes: dut (D7D52_22865, A0A386ZFJ0)
  dUTP + H2O = dUMP + diphosphate + H(+) [RHEA:10248]
